Pathway: Cysteine and methionine metabolism - Acinetobacter corruptisaponis
KEGG pathway acot00270
Organism: Acinetobacter corruptisaponis (Prokaryotes > Bacteria > other Gammaproteobacteria > Acinetobacter)
The steps and any description are KEGG's general ones. This genome's genes are matched to them by orthology.
Only part of this genome's gene assignments is listed here.
Class: Metabolism > Amino acid metabolism

Methionine degradation (module M00035, partly present):
1) L-Methionine => S-Adenosyl-L-methionine. Orthophosphate + Diphosphate + S-Adenosyl-L-methionine <=> ATP + L-Methionine + H2O (R00177, EC 2.5.1.6). Catalysed by S-adenosylmethionine synthetase: metK (QLH32_02585).
2) S-Adenosyl-L-methionine => S-Adenosyl-L-homocysteine. S-Adenosyl-L-methionine + DNA cytosine <=> S-Adenosyl-L-homocysteine + 5-Methylcytosine in DNA (R04858, EC 2.1.1.37). Catalysed by DNA (cytosine-5)-methyltransferase 1: QLH32_11395.
3) S-Adenosyl-L-homocysteine => L-Homocysteine. S-Adenosyl-L-homocysteine + H2O <=> Adenosine + L-Homocysteine (R00192, EC 3.13.2.1). Catalysed by adenosylhomocysteinase: ahcY (QLH32_17085).
4) L-Serine + L-Homocysteine => L-Cystathionine. Reaction R01290.

Further reactions:
- 5'-Methylthioadenosine => S-Methyl-5-thio-D-ribose 1-phosphate. 5'-Methylthioadenosine + Orthophosphate <=> Adenine + S-Methyl-5-thio-D-ribose 1-phosphate (R01402, EC 2.4.2.28). Catalysed by purine-nucleoside/S-methyl-5'-thioadenosine phosphorylase / adenosine deaminase: pgeF (QLH32_15295).
- 4-Methylthio-2-oxobutanoic acid => L-Methionine. 4-Methylthio-2-oxobutanoic acid + L-Glutamate <=> L-Methionine + 2-Oxoglutarate (R07396, EC 2.6.1.57). Catalysed by aromatic-amino-acid transaminase: QLH32_10420.
- 4-Phospho-L-aspartate => L-Aspartate 4-semialdehyde. L-Aspartate 4-semialdehyde + Orthophosphate + NADP+ <=> 4-Phospho-L-aspartate + NADPH + H+ (R02291, EC 1.2.1.11). Catalysed by aspartate-semialdehyde dehydrogenase: asd (QLH32_08510).
- L-Homoserine <=> O-Succinyl-L-homoserine. Succinyl-CoA + L-Homoserine <=> CoA + O-Succinyl-L-homoserine (R01777, EC 2.3.1.46). Catalysed by homoserine O-acetyltransferase/O-succinyltransferase: QLH32_13400.
- L-Cystathionine => L-Homocysteine. L-Cystathionine + H2O <=> L-Homocysteine + Ammonia + Pyruvate (R01286, EC 4.4.1.13). Catalysed by cysteine-S-conjugate beta-lyase: QLH32_13045.
- L-Homocysteine => L-Methionine. 5-Methyltetrahydrofolate + L-Homocysteine <=> Tetrahydrofolate + L-Methionine (R00946, EC 2.1.1.13). Catalysed by 5-methyltetrahydrofolate--homocysteine methyltransferase: metH (QLH32_16400).
- O-Acetyl-L-serine + Hydrogen sulfide => L-Cysteine. O-Acetyl-L-serine + Hydrogen sulfide <=> L-Cysteine + Acetate (R00897, EC 2.5.1.47). Catalysed by cysteine synthase: cysK (QLH32_09890).
- L-Homoserine => O-Acetyl-L-homoserine. Acetyl-CoA + L-Homoserine <=> CoA + O-Acetyl-L-homoserine (R01776, EC 2.3.1.31). Catalysed by homoserine O-acetyltransferase/O-succinyltransferase: QLH32_13400.
- 2-Oxobutanoate <=> (S)-2-Aminobutanoate. (S)-2-Aminobutanoate + 2-Oxoglutarate <=> 2-Oxobutanoate + L-Glutamate (R10991, EC 2.6.1.42). Catalysed by branched-chain amino acid aminotransferase: QLH32_07930.
- (S)-2-Aminobutanoate => gamma-L-Glutamyl-L-2-aminobutyrate. ATP + L-Glutamate + (S)-2-Aminobutanoate <=> ADP + Orthophosphate + gamma-L-Glutamyl-L-2-aminobutyrate (R10993, EC 6.3.2.2). Catalysed by glutamate---cysteine ligase: gshA (QLH32_11455).
- L-Cysteine <=> Pyruvate. L-Cysteine + H2O <=> Hydrogen sulfide + Pyruvate + Ammonia (R00782, EC 4.4.1.13). Catalysed by cysteine-S-conjugate beta-lyase: QLH32_13045.
- L-Cystine => Thiocysteine. L-Cystine + H2O <=> Pyruvate + Ammonia + Thiocysteine (R02408, EC 4.4.1.13). Catalysed by cysteine-S-conjugate beta-lyase: QLH32_13045.
- O-Phospho-L-serine <=> 3-Phosphonooxypyruvate. O-Phospho-L-serine + 2-Oxoglutarate <=> 3-Phosphonooxypyruvate + L-Glutamate (R04173, EC 2.6.1.52). Catalysed by phosphoserine aminotransferase: serC (QLH32_16525).
- 3-Phosphonooxypyruvate <=> 3-Phospho-D-glycerate. 3-Phospho-D-glycerate + NAD+ <=> 3-Phosphonooxypyruvate + NADH + H+ (R01513, EC 1.1.1.95). Catalysed by D-3-phosphoglycerate dehydrogenase / 2-oxoglutarate reductase: serA (QLH32_12710).
- O-Phospho-L-serine => L-Cysteine. O-Phospho-L-serine + Hydrogen sulfide <=> L-Cysteine + Orthophosphate (R07274, EC 2.5.1.47). Catalysed by cysteine synthase: cysK.
- O-Acetyl-L-serine => S-Sulfo-L-cysteine. O-Acetyl-L-serine + Thiosulfate <=> S-Sulfo-L-cysteine + Acetate (R03132, EC 2.5.1.144). Catalysed by S-sulfo-L-cysteine synthase (O-acetyl-L-serine-dependent): cysM (QLH32_14085).
- (2R)-3-Sulfolactate <=> 3-Sulfopyruvate. (2R)-3-Sulfolactate + NAD+ <=> 3-Sulfopyruvate + NADH + H+ (R07136, EC 1.1.1.37). Catalysed by malate dehydrogenase: QLH32_08280.

Modules complete in this genome:
- Cysteine biosynthesis, serine => cysteine (M00021)
